Nitrotoluene degradation - Hartmannibacter diazotrophicus
KEGG pathway hdi00633
Organism: Hartmannibacter diazotrophicus (Prokaryotes > Bacteria > Alphaproteobacteria > Hartmannibacter)
The steps and any description are KEGG's general ones. This genome's genes are matched to them by orthology.
Class: Metabolism > Xenobiotics biodegradation and metabolism

[Reactions]
Trinitrotoluene => 4-Hydroxylamino-2,6-dinitrotoluene. Trinitrotoluene + 2 NADPH + 2 H+ <=> 4-Hydroxylamino-2,6-dinitrotoluene + 2 NADP+ + H2O (R08014, EC 1.-.-.-). Catalysed by N-ethylmaleimide reductase: nemA_1 (HDIA_1635), nemA_2 (HDIA_2929).
2,4-Diamino-6-nitrotoluene <=> 2,4-Diamino-6-hydroxylaminotoluene (R08034, EC 1.12.99.6). Catalysed by hydrogenase large subunit: hoxL (HDIA_0420); hydrogenase small subunit: hoxS (HDIA_0421); uptake hydrogenase small subunit: hupA (HDIA_0424); uptake hydrogenase large subunit: hupB (HDIA_0423).
Trinitrotoluene => 4-Hydroxylamino-2,6-dinitrotoluene. Trinitrotoluene + 2 NADH + 2 H+ <=> 4-Hydroxylamino-2,6-dinitrotoluene + 2 NAD+ + H2O (R08017, EC 1.-.-.-). Catalysed by N-ethylmaleimide reductase: nemA_1, nemA_2.
Trinitrotoluene => 2-Hydroxylamino-4,6-dinitrotoluene. Trinitrotoluene + 2 NADH + 2 H+ <=> 2-Hydroxylamino-4,6-dinitrotoluene + 2 NAD+ + H2O (R08042, EC 1.-.-.-). Catalysed by N-ethylmaleimide reductase: nemA_1, nemA_2.
